Organism: Agarivorans albus MKT 106. Proteins placed by automatic annotation (unreviewed entries).

Sub-pathway: D-glycero-alpha-D-manno-heptose 7-phosphate and D-glycero-beta-D-manno-heptose 7-phosphate from sedoheptulose 7-phosphate
Step 1 of 1: D-sedoheptulose-7-phosphate isomerase (EC 5.3.1.28). Genes: gmhA (AALB_3973, R9PRJ9)
  2 D-sedoheptulose 7-phosphate = D-glycero-alpha-D-manno-heptose 7-phosphate + D-glycero-beta-D-manno-heptose 7-phosphate [RHEA:27489]

Pathway: D-glycero-D-manno-heptose 7-phosphate biosynthesis (carbohydrate biosynthesis) in Agarivorans albus MKT 106.
